S-adenosyl-L-methionine biosynthesis in Rhizoctonia solani

Class: Amino-acid biosynthesis. Proteins placed by automatic annotation (unreviewed entries).

Sub-pathway: S-adenosyl-L-methionine from L-methionine
Step 1 of 1: methionine adenosyltransferase (EC 2.5.1.6). Genes: sam1 (RSOLAG22IIIB_03354, A0A0K6FPB0)
  L-methionine + ATP + H2O = S-adenosyl-L-methionine + phosphate + diphosphate [RHEA:21080]

Not placed at a step:
Other members. Genes: RSOLAG22IIIB_02538 (A0A0K6GFZ8)
